Pathway: Sphingolipid signaling pathway - Aotus nancymaae (Ma's night monkey)
KEGG pathway anan04071
Organism: Aotus nancymaae (Ma's night monkey) (Eukaryotes > Animals > Mammals > Primates)
Genes are placed on KEGG's reference pathway by orthology. The organism may not use every step.
Class: Environmental Information Processing > Signal transduction

## Interactions and regulation (reference wiring, genes placed by orthology)
- Key: -> activation, -| inhibition, => induced expression, =| repressed expression, --- binding, -+- dissociation, ..> indirect effect, -/- lost interaction, ... state change.
- TNF -> TNFRSF1A
- TNFRSF1A -> NSMAF; TRADD
- TRADD -> TRAF2
- TRAF2 -> SPHK1/SPHK2 (indirect effect)
- NSMAF -> SMPD2
- Peroxynitrite -> SMPD1 (indirect effect)
- Adenosine -> ADORA1 group (ADORA1, ADORA3, BDKRB2, OPRD1)
- ADORA1 group -> GNAI1/GNAI2/GNAI3
- GNAI1/GNAI2/GNAI3 -> PLCB1 group (PLCB1, PLCB4, PLCB2, PLCB3)
- PLCB1 group -> PRKCE (indirect effect)
- PRKCE -> SPHK1/SPHK2
- FCER1A/MS4A2/FCER1G --- FYN
- FYN -> GAB2
- GAB2 -> PIK3CB group (PIK3CB, PIK3CA, PIK3CD, PIK3R3, PIK3R2, PIK3R1)
- PIK3CB group -> Phosphatidylinositol-3,4,5-trisphosphate
- Phosphatidylinositol-3,4,5-trisphosphate -> PLD2/PLD1
- PLD2/PLD1 -> SPHK1/SPHK2
- N-Acylsphingosine -> CTSD; MAP3K5; PRKCZ; PPP2CA group (PPP2CA, PPP2CB, PPP2R1A, PPP2R1B, PPP2R2C, PPP2R2A, PPP2R2B, PPP2R2D, PPP2R3A, PPP2R3C, PPP2R3B, PPP2R5D, PPP2R5A, PPP2R5B, PPP2R5E, PPP2R5C, 105733584 [PPP2C], 110567995 [PPP2C], 105710763 [PPP2R3], 135269244 [PPP2R5], 135273394 [PPP2R5], 135273403 [PPP2R5], 135273425 [PPP2R5], 135274218 [PPP2R5])
- MAP3K5 -> MAPK10/MAPK8/MAPK9; MAPK11 group (MAPK11, MAPK12, MAPK13, MAPK14)
- MAPK11 group -> BAX (indirect effect)
- MAPK11 group -| AKT3/AKT2/AKT1
- AKT3/AKT2/AKT1 -> BCL2
- BCL2 --- TP53
- MAPK10/MAPK8/MAPK9 -> BAX (indirect effect)
- CTSD -> BID (indirect effect)
- BID -> BAX
- PRKCZ -| AKT3/AKT2/AKT1
- PPP2CA group -| AKT3/AKT2/AKT1; BCL2 (dephosphorylation)
- KNG1 -> ADORA1 group
- MAPK3/MAPK1 -> SPHK1/SPHK2
- Sphingosine 1-phosphate -> S1PR1; S1PR2; S1PR4; S1PR5
- S1PR2 -> GNAI1/GNAI2/GNAI3; 105725245 [GNAQ]; GNA12/GNA13
- GNAI1/GNAI2/GNAI3 -> HRAS group (HRAS, KRAS, NRAS, 105730743 [NRAS]); PIK3CB group
- HRAS group -> RAF1
- RAF1 -> MAP2K1/MAP2K2 (phosphorylation)
- MAP2K1/MAP2K2 -> MAPK3/MAPK1 (phosphorylation)
- PIK3CB group -> RAC1/RAC2/RAC3
- Phosphatidylinositol-3,4,5-trisphosphate -> PDPK1
- PDPK1 -> AKT3/AKT2/AKT1
- AKT3/AKT2/AKT1 -> NOS3 (phosphorylation)
- NOS3 -> Nitric oxide
- PLCB1 group -> D-myo-Inositol 1,4,5-trisphosphate; Diacylglycerol
- Diacylglycerol -> PRKCA/PRKCB/PRKCG
- 105725245 [GNAQ] -> PLCB1 group
- GNA12/GNA13 -> RHOA/105716793 [RHOA]
- RHOA/105716793 [RHOA] -> ROCK1/ROCK2
- ROCK1/ROCK2 -> PTEN; NFKB1/RELA
- S1PR1 -> GNAI1/GNAI2/GNAI3
- S1PR5 -> GNAI1/GNAI2/GNAI3; GNA12/GNA13
- S1PR4 -> GNAI1/GNAI2/GNAI3; GNA12/GNA13

## Genes
- SPTLC1 (105730785): serine palmitoyltransferase [K00654; EC 2.3.1.50]
- SPTLC3 (105732772): serine palmitoyltransferase [K00654; EC 2.3.1.50]
- SPTLC2 (105734148): serine palmitoyltransferase [K00654; EC 2.3.1.50]
- PIK3CB (105716473): phosphatidylinositol 4,5-bisphosphate 3-kinase catalytic subunit beta isoform isoform X1 [K00922; EC 2.7.1.153]
- PIK3CA (105730820): phosphatidylinositol 4,5-bisphosphate 3-kinase catalytic subunit alpha isoform isoform X1 [K00922; EC 2.7.1.153]
- PIK3CD (105731758): phosphatidylinositol 4,5-bisphosphate 3-kinase catalytic subunit delta isoform isoform X1 [K00922; EC 2.7.1.153]
- PTEN (105727582): phosphatidylinositol-3,4,5-trisphosphate 3-phosphatase and dual-specificity protein phosphatase PTEN [K01110; EC 3.1.3.16, 3.1.3.48, 3.1.3.67]
- PLD2 (105722840): (RefSeq) phospholipase D2 isoform X1 [K01115; EC 3.1.4.4]
- PLD1 (105727066): (RefSeq) phospholipase D1 isoform X1 [K01115; EC 3.1.4.4]
- CTSD (105719900): cathepsin D [K01379; EC 3.4.23.5]
- SGPL1 (105722646): sphinganine-1-phosphate aldolase [K01634; EC 4.1.2.27]
- BAX (105724093): (RefSeq) apoptosis regulator BAX isoform X1 [K02159]
- BCL2 (105712961): apoptosis regulator Bcl-2 [K02161]
- NFKB1 (105706284): nuclear factor NF-kappa-B p105 subunit [K02580]
- PIK3R3 (105705018): phosphatidylinositol 3-kinase regulatory subunit gamma isoform X1 [K02649]
- PIK3R2 (105711016): phosphatidylinositol 3-kinase regulatory subunit beta isoform X1 [K02649]
- PIK3R1 (105723946): phosphatidylinositol 3-kinase regulatory subunit alpha isoform X1 [K02649]
- PRKCA (105718208): protein kinase C alpha type isoform X3 [K02677; EC 2.7.11.13]
- HRAS (105719851): (RefSeq) GTPase HRas [K02833]
- TNF (105706401): tumor necrosis factor superfamily, member 2 [K03156]
- TNFRSF1A (105719741): tumor necrosis factor receptor superfamily member 1A [K03158]
- TRADD (105728007): tumor necrosis factor receptor type 1-associated DEATH domain protein [K03171]
- TRAF2 (105712159): TNF receptor-associated factor 2 [K03173; EC 2.3.2.27]
- PPP2R1A (105723942): serine/threonine-protein phosphatase 2A regulatory subunit A [K03456]
- PPP2R1B (105729621): serine/threonine-protein phosphatase 2A regulatory subunit A [K03456]
- KNG1 (105729889): kininogen-1 [K03898]
- BDKRB2 (105730212): B2 bradykinin receptor isoform X2 [K03916]
- OPRD1 (105708520): delta-type opioid receptor [K04213]
- ADORA1 (105722160): adenosine receptor A1 [K04265]
- ADORA3 (105727939): adenosine receptor A3 [K04268]
- S1PR1 (105726885): sphingosine 1-phosphate receptor 1 [K04288]
- S1PR2 (105706108): sphingosine 1-phosphate receptor 2 [K04292]
- S1PR4 (105706195): sphingosine 1-phosphate receptor 4 [K04293]
- S1PR5 (105705978): sphingosine 1-phosphate receptor 5 [K04295]
- GNA12 (105719502): guanine nucleotide-binding protein subunit alpha-12 [K04346]
- PPP2R2C (105705203): serine/threonine-protein phosphatase 2A regulatory subunit B [K04354]
- PPP2R2A (105705398): serine/threonine-protein phosphatase 2A regulatory subunit B [K04354]
- PPP2R2B (105720286): serine/threonine-protein phosphatase 2A regulatory subunit B [K04354]
- PPP2R2D (105732895): serine/threonine-protein phosphatase 2A regulatory subunit B [K04354]
- RAF1 (105730825): RAF proto-oncogene serine/threonine-protein kinase [K04366; EC 2.7.11.1]
- MAP2K1 (105718717): mitogen-activated protein kinase kinase 1 [K04368; EC 2.7.12.2]
- MAP2K2 (105706136): mitogen-activated protein kinase kinase 2 [K04369; EC 2.7.12.2]
- MAPK3 (105725499): mitogen-activated protein kinase 1/3 [K04371; EC 2.7.11.24]
- MAPK1 (105726903): mitogen-activated protein kinase 1/3 [K04371; EC 2.7.11.24]
- PPP2CA (105715699): (RefSeq) serine/threonine-protein phosphatase 2A catalytic subunit alpha isoform isoform X1 [K04382; EC 3.1.3.16]
- PPP2CB (105728422): (RefSeq) serine/threonine-protein phosphatase 2A catalytic subunit beta isoform [K04382; EC 3.1.3.16]
- 105733584: serine/threonine-protein phosphatase 2A catalytic subunit alpha isoform-like [K04382; EC 3.1.3.16]
- 110567995: serine/threonine-protein phosphatase 2A catalytic subunit beta isoform-like [K04382; EC 3.1.3.16]
- RAC1 (105719418): (RefSeq) ras-related C3 botulinum toxin substrate 1 isoform X1 [K04392]
- MAP3K5 (105732372): mitogen-activated protein kinase kinase kinase 5 [K04426; EC 2.7.11.25]
- MAPK10 (105707006): mitogen-activated protein kinase 10 isoform X1 [K04440; EC 2.7.11.24]
- MAPK8 (105709180): mitogen-activated protein kinase 8 isoform X1 [K04440; EC 2.7.11.24]
- MAPK9 (105716715): mitogen-activated protein kinase 9 isoform X1 [K04440; EC 2.7.11.24]
- MAPK11 (105704856): mitogen-activated protein kinase 11 [K04441; EC 2.7.11.24]
- MAPK12 (105704869): mitogen-activated protein kinase 12 [K04441; EC 2.7.11.24]
- MAPK13 (105723486): mitogen-activated protein kinase 13 isoform X1 [K04441; EC 2.7.11.24]
- MAPK14 (105723513): mitogen-activated protein kinase 14 isoform X1 [K04441; EC 2.7.11.24]
- TP53 (105720742): tumor protein p53 [K04451]
- AKT3 (105711102): RAC serine/threonine-protein kinase [K04456; EC 2.7.11.1]
- AKT2 (105723415): RAC serine/threonine-protein kinase [K04456; EC 2.7.11.1]
- AKT1 (105730139): RAC serine/threonine-protein kinase [K04456; EC 2.7.11.1]
- 105716793: transforming protein RhoA [K04513]
- RHOA (105727691): (RefSeq) transforming protein RhoA [K04513]
- ROCK1 (105712079): Rho-associated protein kinase 1 [K04514; EC 2.7.11.39]
- GNAI1 (105726943): guanine nucleotide-binding protein G(i) subunit alpha [K04630]
- GNAI2 (105727720): guanine nucleotide-binding protein G(i) subunit alpha [K04630]
- GNAI3 (105727858): guanine nucleotide-binding protein G(i) subunit alpha [K04630]
- 105725245: guanine nucleotide-binding protein G(q) subunit alpha [K04634]
- GNA13 (105718196): guanine nucleotide-binding protein subunit alpha-13 [K04639]
- CERS1 (105716356): sphingoid base N-stearoyltransferase [K04710; EC 2.3.1.299]
- DEGS1 (105722304): sphingolipid 4-desaturase/C4-monooxygenase [K04712; EC 1.14.19.17, 1.14.18.5]
- DEGS2 (105730201): sphingolipid 4-desaturase/C4-monooxygenase [K04712; EC 1.14.19.17, 1.14.18.5]
- SGMS2 (105706269): sphingomyelin synthase / ceramide phosphoethanolamine synthase / phosphatidylethanolamine phospholipase C [K04714; EC 2.7.8.27, 2.7.8.48, 3.1.4.62]
- SGMS1 (105727590): sphingomyelin synthase / ceramide phosphoethanolamine synthase / phosphatidylethanolamine phospholipase C [K04714; EC 2.7.8.27, 2.7.8.48, 3.1.4.62]
- SGPP1 (105725169): sphingosine-1-phosphate phosphatase 1 [K04716; EC 3.1.3.114]
- SGPP2 (105712908): sphingosine-1-phosphate phosphotase 2 [K04717; EC 3.1.3.114]
- SPHK1 (105718098): sphingosine kinase [K04718; EC 2.7.1.91]
- SPHK2 (105722532): sphingosine kinase [K04718; EC 2.7.1.91]
- BID (105718509): BH3 interacting domain death agonist [K04726]
- RELA (105724416): transcription factor p65 [K04735]
- ABCC1 (105708969): (RefSeq) multidrug resistance-associated protein 1 isoform X1 [K05665; EC 7.6.2.3]
- 110567495: LOW QUALITY PROTEIN: multidrug resistance-associated protein 1-like [K05665; EC 7.6.2.3]
- FYN (105707453): (RefSeq) tyrosine-protein kinase Fyn isoform X1 [K05703; EC 2.7.10.2]
- PLCB1 (105719088): 1-phosphatidylinositol 4,5-bisphosphate phosphodiesterase beta-1 isoform X1 [K05858; EC 3.1.4.11]
- PLCB4 (105719371): 1-phosphatidylinositol 4,5-bisphosphate phosphodiesterase beta-4 isoform X1 [K05858; EC 3.1.4.11]
- PLCB2 (105724146): 1-phosphatidylinositol 4,5-bisphosphate phosphodiesterase beta-2 isoform X1 [K05858; EC 3.1.4.11]
- PLCB3 (105724477): 1-phosphatidylinositol 4,5-bisphosphate phosphodiesterase beta-3 isoform X1 [K05858; EC 3.1.4.11]
- PDPK1 (105709815): (RefSeq) 3-phosphoinositide-dependent protein kinase 1 isoform X1 [K06276; EC 2.7.11.1]
- KRAS (105720562): (RefSeq) GTPase KRas isoform X1 [K07827]
- NRAS (105727008): (RefSeq) GTPase NRas isoform X1 [K07828]
- 105730743: GTPase HRas-like [K07828]
- RAC2 (105733767): Ras-related C3 botulinum toxin substrate 2 [K07860]
- RAC3 (105717512): Ras-related C3 botulinum toxin substrate 3 [K07861]
- FCER1G (105715320): high affinity immunoglobulin epsilon receptor subunit gamma [K07983]
- FCER1A (105715391): high affinity immunoglobulin epsilon receptor subunit alpha [K08089]
- MS4A2 (105718531): (RefSeq) high affinity immunoglobulin epsilon receptor subunit beta [K08090]
- GAB2 (105728973): GRB2-associated-binding protein 2 [K08091]
- 105710763: serine/threonine-protein phosphatase 2A regulatory subunit B'' [K11583]
- PPP2R3A (105716497): serine/threonine-protein phosphatase 2A regulatory subunit B'' [K11583]
- PPP2R3C (105728514): serine/threonine-protein phosphatase 2A regulatory subunit B'' [K11583]
- PPP2R3B (135272549): serine/threonine-protein phosphatase 2A regulatory subunit B'' [K11583]
- PPP2R5D (105714644): serine/threonine-protein phosphatase 2A regulatory subunit B' [K11584]
- PPP2R5A (105722233): serine/threonine-protein phosphatase 2A regulatory subunit B' [K11584]
- PPP2R5B (105724451): serine/threonine-protein phosphatase 2A regulatory subunit B' [K11584]
- PPP2R5E (105725193): serine/threonine-protein phosphatase 2A regulatory subunit B' [K11584]
- PPP2R5C (105730180): serine/threonine-protein phosphatase 2A regulatory subunit B' [K11584]
- 135269244: serine/threonine-protein phosphatase 2A regulatory subunit B' [K11584]
- 135273394: serine/threonine-protein phosphatase 2A regulatory subunit B' [K11584]
- 135273403: serine/threonine-protein phosphatase 2A regulatory subunit B' [K11584]
- 135273425: serine/threonine-protein phosphatase 2A regulatory subunit B' [K11584]
- 135274218: serine/threonine-protein phosphatase 2A regulatory subunit B' [K11584]
- ASAH1 (105705315): acid ceramidase [K12348; EC 3.5.1.23]
- 105727592: neutral ceramidase [K12349; EC 3.5.1.23]
- SMPD1 (105720326): sphingomyelin phosphodiesterase [K12350; EC 3.1.4.12]
- SMPD2 (105707446): sphingomyelin phosphodiesterase 2 [K12351; EC 3.1.4.12]
- NOS3 (105710740): nitric-oxide synthase, endothelial [K13242; EC 1.14.13.39]
- ROCK2 (105707777): Rho-associated protein kinase 2 [K17388; EC 2.7.11.39]
- PRKCE (105716048): protein kinase C epsilon type isoform X1 [K18050; EC 2.7.11.13]
- PRKCZ (105727751): atypical protein kinase C zeta type [K18952; EC 2.7.11.13]
- NSMAF (105724881): factor associated with neutral sphingomyelinase activation [K18953]
- PRKCB (105725611): protein kinase C beta type isoform X1 [K19662; EC 2.7.11.13]
- PRKCG (105732524): protein kinase C gamma type isoform X1 [K19663; EC 2.7.11.13]
- CERS6 (105708871): sphingoid base N-palmitoyltransferase [K23727; EC 2.3.1.291]
- CERS5 (105709374): sphingoid base N-palmitoyltransferase [K23727; EC 2.3.1.291]
- CERS4 (105705806): very-long-chain ceramide synthase [K24621; EC 2.3.1.297]
- CERS2 (105724225): very-long-chain ceramide synthase [K24621; EC 2.3.1.297]
- 110569295: very-long-chain ceramide synthase [K24621; EC 2.3.1.297]
- CERS3 (105707616): very-long-chain ceramide synthase / ultra-long-chain ceramide synthase [K24622; EC 2.3.1.297, 2.3.1.298]
- SPTSSB (105713622): serine palmitoyltransferase small subunit [K26384]
- SPTSSA (135270415): serine palmitoyltransferase small subunit [K26384]
